GMP biosynthesis via salvage pathway in Kiloniella litopenaei

Class: Purine metabolism. Proteins placed by automatic annotation (unreviewed entries).

Sub-pathway: GMP from guanine
Step 1 of 1: hypoxanthine phosphoribosyltransferase (EC 2.4.2.8); xanthine phosphoribosyltransferase (EC 2.4.2.22). Genes: gpt (WH95_05395, A0A0M2RCX6)
  IMP + diphosphate = hypoxanthine + 5-phospho-alpha-D-ribose 1-diphosphate [RHEA:17973]
  GMP + diphosphate = guanine + 5-phospho-alpha-D-ribose 1-diphosphate [RHEA:25424]
  XMP + diphosphate = xanthine + 5-phospho-alpha-D-ribose 1-diphosphate [RHEA:10800]
